Organism: Artemisia annua. Proteins placed by automatic annotation (unreviewed entries).

Member: peptidylprolyl isomerase (EC 5.2.1.8). Genes: CTI12_AA537600 (A0A2U1L2K0)
  [protein]-peptidylproline (omega=180) = [protein]-peptidylproline (omega=0) [RHEA:16237]
Member: RNA-directed RNA polymerase (EC 2.7.7.48); DNA-directed RNA polymerase (EC 2.7.7.6). Genes: CTI12_AA181050 (A0A2U1P7A6)
  RNA(n) + a ribonucleoside 5'-triphosphate = RNA(n+1) + diphosphate [RHEA:21248]
Other members. Genes: CTI12_AA620270 (A0A2U1KAC6), CTI12_AA624370 (A0A2U1KAU7), CTI12_AA623840 (A0A2U1KB11), CTI12_AA623360 (A0A2U1KB64), CTI12_AA623510 (A0A2U1KBF2), CTI12_AA617290 (A0A2U1KCX2), CTI12_AA602540 (A0A2U1KDP0), CTI12_AA614110 (A0A2U1KDX2), CTI12_AA606480 (A0A2U1KG51), CTI12_AA606860 (A0A2U1KGI1), CTI12_AA599420 (A0A2U1KI96), CTI12_AA597790 (A0A2U1KIQ8), CTI12_AA590410 (A0A2U1KKZ2), CTI12_AA589870 (A0A2U1KLH2), CTI12_AA588650 (A0A2U1KLH3), CTI12_AA515420 (A0A2U1KLM1), CTI12_AA585370 (A0A2U1KML2), CTI12_AA583950 (A0A2U1KMX0), CTI12_AA585820 (A0A2U1KN22), CTI12_AA581880 (A0A2U1KNQ2), CTI12_AA579840 (A0A2U1KPF2), CTI12_AA579830 (A0A2U1KPH0), CTI12_AA578710 (A0A2U1KPH2), CTI12_AA577330 (A0A2U1KQB4), CTI12_AA572870 (A0A2U1KQN2), CTI12_AA571680 (A0A2U1KRV7), CTI12_AA567590 (A0A2U1KT16), CTI12_AA567670 (A0A2U1KT28), CTI12_AA565840 (A0A2U1KTN2), CTI12_AA564730 (A0A2U1KTS9), CTI12_AA564750 (A0A2U1KTX3), CTI12_AA564010 (A0A2U1KU71), CTI12_AA561440 (A0A2U1KV29), CTI12_AA560850 (A0A2U1KV76), CTI12_AA560780 (A0A2U1KV87), CTI12_AA560550 (A0A2U1KVA6), CTI12_AA559640 (A0A2U1KVM9), CTI12_AA559680 (A0A2U1KVN0), CTI12_AA553300 (A0A2U1KWU0), CTI12_AA553600 (A0A2U1KXH5), CTI12_AA553580 (A0A2U1KXM9), CTI12_AA552070 (A0A2U1KYE1), CTI12_AA539270 (A0A2U1KYU1), CTI12_AA545900 (A0A2U1KZT9), CTI12_AA543700 (A0A2U1L0M2), CTI12_AA451620 (A0A2U1L0Y0), CTI12_AA521830 (A0A2U1L1K8), CTI12_AA540180 (A0A2U1L1S3), CTI12_AA540200 (A0A2U1L1U3), CTI12_AA540190 (A0A2U1L1W4), CTI12_AA528590 (A0A2U1L2Q0), CTI12_AA534760 (A0A2U1L2S6), CTI12_AA537570 (A0A2U1L3D3), CTI12_AA533320 (A0A2U1L446), CTI12_AA528970 (A0A2U1L578), CTI12_AA529690 (A0A2U1L5U1), CTI12_AA422790 (A0A2U1L6J6), CTI12_AA523200 (A0A2U1L725), CTI12_AA523190 (A0A2U1L728), CTI12_AA522620 (A0A2U1L7D0), CTI12_AA520630 (A0A2U1L7V2), CTI12_AA518430 (A0A2U1L8Q2), CTI12_AA514890 (A0A2U1L9R2), CTI12_AA517390 (A0A2U1L9T2), CTI12_AA513680 (A0A2U1LAT2), CTI12_AA508560 (A0A2U1LC40), CTI12_AA507360 (A0A2U1LC41), CTI12_AA506720 (A0A2U1LC98), CTI12_AA505370 (A0A2U1LCN0), CTI12_AA378400 (A0A2U1LD43), CTI12_AA504240 (A0A2U1LDD8), CTI12_AA502880 (A0A2U1LDW9), CTI12_AA500340 (A0A2U1LEA9), CTI12_AA500350 (A0A2U1LEB5), CTI12_AA339800 (A0A2U1LEY5), CTI12_AA498340 (A0A2U1LEZ0), CTI12_AA498330 (A0A2U1LF15), CTI12_AA494710 (A0A2U1LGA3), CTI12_AA494340 (A0A2U1LGS6), CTI12_AA456040 (A0A2U1LHA3), CTI12_AA456050 (A0A2U1LHC8), CTI12_AA485090 (A0A2U1LIQ8), CTI12_AA483750 (A0A2U1LJL7), CTI12_AA483740 (A0A2U1LJM7), CTI12_AA371700 (A0A2U1LJR0), CTI12_AA391710 (A0A2U1LJY5), CTI12_AA481160 (A0A2U1LKG7), CTI12_AA304460 (A0A2U1LKQ9), CTI12_AA471980 (A0A2U1LL85), CTI12_AA475890 (A0A2U1LLL3), CTI12_AA474980 (A0A2U1LLZ4), CTI12_AA477660 (A0A2U1LM86), CTI12_AA473640 (A0A2U1LMJ3), CTI12_AA473620 (A0A2U1LMJ6), CTI12_AA474670 (A0A2U1LMQ9), CTI12_AA463560 (A0A2U1LNA8), CTI12_AA472130 (A0A2U1LNB9), CTI12_AA467180 (A0A2U1LP59), CTI12_AA468530 (A0A2U1LPK6), CTI12_AA466850 (A0A2U1LQB7), CTI12_AA463730 (A0A2U1LQC8), CTI12_AA462160 (A0A2U1LR85), CTI12_AA462250 (A0A2U1LRG5), CTI12_AA462420 (A0A2U1LRM1), CTI12_AA461440 (A0A2U1LRV3), CTI12_AA461450 (A0A2U1LRW1), CTI12_AA458100 (A0A2U1LRW4), CTI12_AA456790 (A0A2U1LSX2), CTI12_AA454920 (A0A2U1LTW6), CTI12_AA452200 (A0A2U1LUV5), CTI12_AA445690 (A0A2U1LWL9), CTI12_AA443320 (A0A2U1LXB1), CTI12_AA441660 (A0A2U1LXP2), CTI12_AA441800 (A0A2U1LXS8), CTI12_AA444970 (A0A2U1LXY9), CTI12_AA440250 (A0A2U1LY81), CTI12_AA435830 (A0A2U1LZ69), CTI12_AA435800 (A0A2U1LZ97), CTI12_AA436450 (A0A2U1LZD0), CTI12_AA433910 (A0A2U1LZK3), CTI12_AA430770 (A0A2U1M031), CTI12_AA185620 (A0A2U1M2B7), CTI12_AA420430 (A0A2U1M4P6), CTI12_AA417960 (A0A2U1M6C4), CTI12_AA416620 (A0A2U1M6L6), CTI12_AA418140 (A0A2U1M6V2), CTI12_AA413210 (A0A2U1M6V9), CTI12_AA408090 (A0A2U1M8B3), CTI12_AA407360 (A0A2U1M8N6), CTI12_AA407430 (A0A2U1M8T8), CTI12_AA403610 (A0A2U1MA10), CTI12_AA397620 (A0A2U1MAY9), CTI12_AA400690 (A0A2U1MB88), CTI12_AA393070 (A0A2U1MCB1), CTI12_AA395080 (A0A2U1MCX3), CTI12_AA386550 (A0A2U1MFD1), CTI12_AA162100 (A0A2U1MGV5), CTI12_AA365040 (A0A2U1MH32), CTI12_AA380780 (A0A2U1MHG7), CTI12_AA372240 (A0A2U1MK30), CTI12_AA371140 (A0A2U1MK87), CTI12_AA366170 (A0A2U1MLV1), CTI12_AA365240 (A0A2U1MM38), CTI12_AA362830 (A0A2U1MMR7), CTI12_AA237800 (A0A2U1MN83), CTI12_AA359450 (A0A2U1MNS6), CTI12_AA359320 (A0A2U1MPB5), CTI12_AA362000 (A0A2U1MPK1), CTI12_AA355890 (A0A2U1MPL5), CTI12_AA355470 (A0A2U1MQ28), CTI12_AA349040 (A0A2U1MQL7), CTI12_AA351320 (A0A2U1MQQ5), CTI12_AA351330 (A0A2U1MQQ8), CTI12_AA357830 (A0A2U1MRA5), CTI12_AA349350 (A0A2U1MRJ7), CTI12_AA345850 (A0A2U1MS97), CTI12_AA343770 (A0A2U1MTH2), CTI12_AA343740 (A0A2U1MTH3), CTI12_AA343730 (A0A2U1MTI9), CTI12_AA343280 (A0A2U1MTR8), CTI12_AA209600 (A0A2U1MV16), CTI12_AA338190 (A0A2U1MVD7), CTI12_AA232690 (A0A2U1MVP4), CTI12_AA337470 (A0A2U1MVZ1), CTI12_AA335430 (A0A2U1MW16), CTI12_AA335420 (A0A2U1MW84), CTI12_AA331460 (A0A2U1MWW5), CTI12_AA299940 (A0A2U1MX34), CTI12_AA330360 (A0A2U1MXS1), CTI12_AA317240 (A0A2U1MXX4), CTI12_AA332620 (A0A2U1MXX6), CTI12_AA332610 (A0A2U1MXZ7), CTI12_AA328120 (A0A2U1MYI5), CTI12_AA323870 (A0A2U1MYQ1), CTI12_AA324420 (A0A2U1MYW8), CTI12_AA327030 (A0A2U1MZ04), CTI12_AA323390 (A0A2U1MZJ6), CTI12_AA263230 (A0A2U1MZX4), CTI12_AA322210 (A0A2U1N0J5), CTI12_AA320210 (A0A2U1N0R0), CTI12_AA315380 (A0A2U1N2F0), CTI12_AA313920 (A0A2U1N2Q5), CTI12_AA313320 (A0A2U1N399), CTI12_AA101360 (A0A2U1N3A0), CTI12_AA304120 (A0A2U1N5G4), CTI12_AA304940 (A0A2U1N5P4), CTI12_AA300830 (A0A2U1N675), CTI12_AA264300 (A0A2U1N6B3), CTI12_AA301500 (A0A2U1N6N8), CTI12_AA298950 (A0A2U1N6V7), CTI12_AA300460 (A0A2U1N6X2), CTI12_AA300470 (A0A2U1N703), CTI12_AA217730 (A0A2U1N7W3), CTI12_AA288590 (A0A2U1N9N0), CTI12_AA289870 (A0A2U1NA68), CTI12_AA133040 (A0A2U1NAV7), CTI12_AA269720 (A0A2U1NCE3), CTI12_AA281910 (A0A2U1NCR5), CTI12_AA281710 (A0A2U1ND78), CTI12_AA280350 (A0A2U1NDA5), CTI12_AA279480 (A0A2U1NDJ9), CTI12_AA277880 (A0A2U1NE60), CTI12_AA272470 (A0A2U1NFC5), CTI12_AA269780 (A0A2U1NFN0), CTI12_AA269480 (A0A2U1NGD9), CTI12_AA269240 (A0A2U1NGE5), CTI12_AA267700 (A0A2U1NGG2), CTI12_AA267640 (A0A2U1NGY9), CTI12_AA266680 (A0A2U1NH29), CTI12_AA124320 (A0A2U1NJ07), CTI12_AA258870 (A0A2U1NJ63), CTI12_AA252350 (A0A2U1NJ82), CTI12_AA221730 (A0A2U1NKS3), CTI12_AA252960 (A0A2U1NLD6), CTI12_AA250670 (A0A2U1NLW8), CTI12_AA251630 (A0A2U1NM31), CTI12_AA151320 (A0A2U1NM83), CTI12_AA252900 (A0A2U1NM96), CTI12_AA242940 (A0A2U1NML3), CTI12_AA246080 (A0A2U1NNG6), CTI12_AA245840 (A0A2U1NNT2), CTI12_AA243670 (A0A2U1NP52), CTI12_AA066970 (A0A2U1NQ98), CTI12_AA066960 (A0A2U1NQA8), CTI12_AA238060 (A0A2U1NR49), CTI12_AA234070 (A0A2U1NR70), CTI12_AA234350 (A0A2U1NSF2), CTI12_AA234360 (A0A2U1NSJ8), CTI12_AA232900 (A0A2U1NSY3), CTI12_AA230370 (A0A2U1NTH3), CTI12_AA230570 (A0A2U1NTK8), CTI12_AA222420 (A0A2U1NV56), CTI12_AA218160 (A0A2U1NWH0), CTI12_AA216540 (A0A2U1NX53), CTI12_AA219420 (A0A2U1NXJ2), CTI12_AA215780 (A0A2U1NY30), CTI12_AA215110 (A0A2U1NY44), CTI12_AA198610 (A0A2U1NYV5), CTI12_AA127930 (A0A2U1NZD1), CTI12_AA211110 (A0A2U1NZI3), CTI12_AA209500 (A0A2U1NZK2), CTI12_AA209540 (A0A2U1NZR2), CTI12_AA105190 (A0A2U1P053), CTI12_AA063470 (A0A2U1P0F5), CTI12_AA206160 (A0A2U1P0I4), CTI12_AA206150 (A0A2U1P0J5), CTI12_AA207050 (A0A2U1P0K1), CTI12_AA069570 (A0A2U1P2N2), CTI12_AA195760 (A0A2U1P385), CTI12_AA197120 (A0A2U1P3J5), CTI12_AA158650 (A0A2U1P3K4), CTI12_AA197590 (A0A2U1P3P2), CTI12_AA194640 (A0A2U1P411), CTI12_AA196160 (A0A2U1P416), CTI12_AA196220 (A0A2U1P439), CTI12_AA196210 (A0A2U1P441), CTI12_AA196230 (A0A2U1P4A1), CTI12_AA191470 (A0A2U1P4U4), CTI12_AA193810 (A0A2U1P546), CTI12_AA190950 (A0A2U1P5F9), CTI12_AA191000 (A0A2U1P5M8), CTI12_AA191130 (A0A2U1P5N4), CTI12_AA183980 (A0A2U1P7M3), CTI12_AA183990 (A0A2U1P7P7), CTI12_AA184320 (A0A2U1P7R7), CTI12_AA181930 (A0A2U1P8B8), CTI12_AA181870 (A0A2U1P8G6), CTI12_AA155330 (A0A2U1P8R5), CTI12_AA155290 (A0A2U1P8S0), CTI12_AA155390 (A0A2U1P8T1), CTI12_AA180860 (A0A2U1P8T7), CTI12_AA177910 (A0A2U1P921), CTI12_AA178360 (A0A2U1P975), CTI12_AA176500 (A0A2U1PA39), CTI12_AA111460 (A0A2U1PAH2), CTI12_AA111550 (A0A2U1PAI0), CTI12_AA169750 (A0A2U1PBG5), CTI12_AA170330 (A0A2U1PBW4), CTI12_AA167950 (A0A2U1PCR9), CTI12_AA167570 (A0A2U1PCT0), CTI12_AA160150 (A0A2U1PD60), CTI12_AA163230 (A0A2U1PEA0), CTI12_AA157660 (A0A2U1PG95), CTI12_AA155560 (A0A2U1PGE8), CTI12_AA155550 (A0A2U1PGF9), CTI12_AA152290 (A0A2U1PGP6), CTI12_AA151860 (A0A2U1PHA0), CTI12_AA151350 (A0A2U1PHL2), CTI12_AA150210 (A0A2U1PI10), CTI12_AA149690 (A0A2U1PI80), CTI12_AA148600 (A0A2U1PIH9), CTI12_AA148620 (A0A2U1PIM2), CTI12_AA145610 (A0A2U1PJ19), CTI12_AA144960 (A0A2U1PJR6), CTI12_AA129790 (A0A2U1PJZ5), CTI12_AA141340 (A0A2U1PKA5), CTI12_AA141330 (A0A2U1PKH7), CTI12_AA138620 (A0A2U1PLN2), CTI12_AA136670 (A0A2U1PLY4), CTI12_AA119160 (A0A2U1PM63), CTI12_AA136510 (A0A2U1PMI1), CTI12_AA046360 (A0A2U1PN15), CTI12_AA134210 (A0A2U1PN69), CTI12_AA133750 (A0A2U1PNI1), CTI12_AA120370 (A0A2U1PRY1), CTI12_AA119620 (A0A2U1PS29), CTI12_AA083250 (A0A2U1PS53), CTI12_AA115670 (A0A2U1PSK8), CTI12_AA116470 (A0A2U1PSN8), CTI12_AA112330 (A0A2U1PUL3), CTI12_AA108290 (A0A2U1PVB7), CTI12_AA106680 (A0A2U1PVR0), CTI12_AA106860 (A0A2U1PVU6), CTI12_AA102580 (A0A2U1PX09), CTI12_AA035090 (A0A2U1PXF9), CTI12_AA100250 (A0A2U1PXR2), CTI12_AA098440 (A0A2U1PY52), CTI12_AA098160 (A0A2U1PYE8), CTI12_AA095590 (A0A2U1PYT6), CTI12_AA095250 (A0A2U1PZ82), CTI12_AA089210 (A0A2U1Q0K7), CTI12_AA007820 (A0A2U1Q0K8), CTI12_AA007830 (A0A2U1Q0P6), CTI12_AA007810 (A0A2U1Q0V6), CTI12_AA086430 (A0A2U1Q1G4), CTI12_AA086760 (A0A2U1Q1J1), CTI12_AA083890 (A0A2U1Q216), CTI12_AA080730 (A0A2U1Q2M4), CTI12_AA081380 (A0A2U1Q2N9), CTI12_AA081000 (A0A2U1Q2X3), CTI12_AA073320 (A0A2U1Q4W6), CTI12_AA074560 (A0A2U1Q4X3), CTI12_AA073780 (A0A2U1Q570), CTI12_AA069380 (A0A2U1Q6E5), CTI12_AA068260 (A0A2U1Q6M4), CTI12_AA067920 (A0A2U1Q6V4), CTI12_AA059910 (A0A2U1Q8J2), CTI12_AA055780 (A0A2U1QA49), CTI12_AA018060 (A0A2U1QB39), CTI12_AA023100 (A0A2U1QB45), CTI12_AA051080 (A0A2U1QB99), CTI12_AA022250 (A0A2U1QBU3), CTI12_AA046890 (A0A2U1QCE4), CTI12_AA047160 (A0A2U1QCH9), CTI12_AA045860 (A0A2U1QCV3), CTI12_AA044850 (A0A2U1QD07), CTI12_AA045120 (A0A2U1QD62), CTI12_AA041330 (A0A2U1QDN4), CTI12_AA041320 (A0A2U1QDP8), CTI12_AA040620 (A0A2U1QDW9), CTI12_AA041080 (A0A2U1QEB4), CTI12_AA031810 (A0A2U1QGR6), CTI12_AA025300 (A0A2U1QIQ9), CTI12_AA023290 (A0A2U1QJA9), CTI12_AA004280 (A0A2U1QJI5), CTI12_AA020980 (A0A2U1QJR3), CTI12_AA015780 (A0A2U1QKL5), CTI12_AA015450 (A0A2U1QL12), CTI12_AA015140 (A0A2U1QL51), CTI12_AA008500 (A0A2U1QLC2), CTI12_AA011680 (A0A2U1QLG7), CTI12_AA010720 (A0A2U1QMN0), CTI12_AA009170 (A0A2U1QMZ4), CTI12_AA009250 (A0A2U1QMZ9), CTI12_AA004530 (A0A2U1QNS9), CTI12_AA002200 (A0A2U1QNV5), CTI12_AA002220 (A0A2U1QNW1), CTI12_AA001570 (A0A2U1QPI3)

Pathway: protein ubiquitination (protein modification) in Artemisia annua.
